Isoprenoid biosynthesis in Aminipila luticellarii JN-18

Genome GCF_004103735.1 (Clostridia); 10 of 18 orthologous groups present.

- GpsA, Glycerol-3-phosphate dehydrogenase (COG0240; EC 1.1.1.94): EQM06_RS03805 (WP_128745072.1, 334 aa)
  (1) sn-glycerol 3-phosphate + NAD(+) = dihydroxyacetone phosphate + NADH + H(+). (2) sn-glycerol 3-phosphate + NADP(+) = dihydroxyacetone phosphate + NADPH + H(+)
- HMG1, Hydroxymethylglutaryl-CoA reductase (COG1257; EC 1.1.1.34): EQM06_RS03365 (WP_128744996.1, 420 aa)
  (R)-mevalonate + 2 NADP(+) + CoA = (3S)-3-hydroxy-3-methylglutaryl-CoA + 2 NADPH + 2 H(+)
- Idi, Isopentenyldiphosphate isomerase (COG1443; EC 5.3.3.2): EQM06_RS00070 (WP_128744396.1, 183 aa)
  isopentenyl diphosphate = dimethylallyl diphosphate
- Dxr, 1-deoxy-D-xylulose 5-phosphate reductoisomerase (COG0743; EC 1.1.1.267): EQM06_RS07730 (WP_128745785.1, 380 aa)
  2-C-methyl-D-erythritol 4-phosphate + NADP(+) = 1-deoxy-D-xylulose 5-phosphate + NADPH + H(+)
- IspA, Geranylgeranyl pyrophosphate synthase (COG0142; EC 2.5.1.10): EQM06_RS06130 (WP_128745495.1, 298 aa)
  isopentenyl diphosphate + (2E)-geranyl diphosphate = (2E,6E)-farnesyl diphosphate + diphosphate
- IspD, 2-C-methyl-D-erythritol 4-phosphate cytidylyltransferase (COG1211; EC 2.7.7.60): EQM06_RS10120 (WP_128746324.1, 379 aa)
  2-C-methyl-D-erythritol 4-phosphate + CTP + H(+) = 4-CDP-2-C-methyl-D-erythritol + diphosphate
- IspE, 4-diphosphocytidyl-2-C-methyl-D-erythritol 2-phosphate synthase (COG1947; EC 2.7.1.148): EQM06_RS00775 (WP_128744526.1, 323 aa)
  4-CDP-2-C-methyl-D-erythritol + ATP = 4-CDP-2-C-methyl-D-erythritol 2-phosphate + ADP + H(+)
- IspF, 2-C-methyl-D-erythritol 2,4-cyclodiphosphate synthase (COG0245; EC 4.6.1.12): EQM06_RS10120 (WP_128746324.1, 379 aa)
  4-CDP-2-C-methyl-D-erythritol 2-phosphate = 2-C-methyl-D-erythritol 2,4-cyclic diphosphate + CMP
- IspG, 4-hydroxy-3-methylbut-2-enyl diphosphate synthase IspG/GcpE (COG0821; EC 1.17.7.1;EC 1.17.7.3): EQM06_RS07720 (WP_128745783.1, 353 aa)
  (2E)-4-hydroxy-3-methylbut-2-enyl diphosphate + 2 oxidized [2Fe-2S]-[ferredoxin] + H2O = 2-C-methyl-D-erythritol 2,4-cyclic diphosphate + 2 reduced [2Fe-2S]-[ferredoxin] + H(+); (2E)-4-hydroxy-3-methylbut-2-enyl diphosphate + oxidized [flavodoxin] + H2O + 2 H(+) = 2-C-methyl-D-erythritol 2,4-cyclic diphosphate + reduced [flavodoxin]
- IspH, 4-Hydroxy-3-methylbut-2-enyl diphosphate reductase IspH (COG0761; EC 1.17.7.4): EQM06_RS05515 (WP_128745379.1, 655 aa)
  (1) isopentenyl diphosphate + 2 oxidized [2Fe-2S]-[ferredoxin] + H2O = (2E)-4-hydroxy-3-methylbut-2-enyl diphosphate + 2 reduced [2Fe-2S]-[ferredoxin] + 2 H(+). (2) dimethylallyl diphosphate + 2 oxidized [2Fe-2S]-[ferredoxin] + H2O = (2E)-4-hydroxy-3-methylbut-2-enyl diphosphate + 2 reduced [2Fe-2S]-[ferredoxin] + 2 H(+)
Not found in this genome: GlpA (COG0578), DAK1 (COG2376), GldA (COG0371), PksG (COG3425), ERG12 (COG1577), ERG8 (COG3890), MVD1 (COG3407), LldD (COG1304)
